Sphingolipid metabolism in Brettanomyces bruxellensis
Subsystem of Dekkera_bruxellensis (Yeast-Species-GEMs, originalModels), a genome-scale metabolic model of Brettanomyces bruxellensis. It holds 76 reactions and 12 genes.

reaction | equation | compartment | EC | gene rule | PMID
IPS phospholipase C | H2O + mannosylinositol phosphorylceramide A (C24) → ceramide-1 (C24) + mannose-1D-myo-inositol 1-phosphate | endoplasmic reticulum | 3.1.4.- | ISC1 | -
ceramide-1 hydroxylase (24C) | ceramide-1 (C24) + H+ + NADPH + oxygen → ceramide-2 (C24) + H2O + NADP(+) | endoplasmic reticulum | 1.-.-.- | SUR2 | -
dihydroceramidase | ceramide-2 (C24) → lignoceric acid + phytosphingosine | endoplasmic reticulum | 3.5.1.- | YDC1 | -
dihydroceramidase | lignoceric acid + sphinganine ⇌ ceramide-1 (C24) | endoplasmic reticulum | 3.5.1.- | YDC1 | -
phytoceramidase | lignoceric acid + phytosphingosine → ceramide-2 (C24) | endoplasmic reticulum | 3.5.1.- | YPC1 | -
sphingolipid long chain base kinase (phytosphingosine) | ATP + phytosphingosine → ADP + H+ + phytosphingosine 1-phosphate | endoplasmic reticulum | 2.7.1.91 | LCB5 or LCB4 | -
Phytosphingosine phosphate lyase | phytosphingosine 1-phosphate → 2-hydroxyhexadecanal + O-phosphoethanolamine | endoplasmic reticulum | 4.1.2.27 | DPL1 | -
sphingoid base-phosphate phosphatase (phytosphingosine 1-phosphate) | H2O + phytosphingosine 1-phosphate → phosphate + phytosphingosine | endoplasmic reticulum | 3.1.3.- | LCB3 or YSR3 | -
IPS phospholipase C | H2O + mannosylinositol phosphorylceramide A (C26) → ceramide-1 (C26) + mannose-1D-myo-inositol 1-phosphate | endoplasmic reticulum | 3.1.4.- | ISC1 | -
ceramide-1 hydroxylase (26C) | ceramide-1 (C26) + H+ + NADPH + oxygen → ceramide-2 (C26) + H2O + NADP(+) | endoplasmic reticulum | 1.-.-.- | SUR2 | -
dihydroceramidase | ceramide-2 (C26) → cerotic acid + phytosphingosine | endoplasmic reticulum | 3.5.1.- | YDC1 | -
dihydroceramidase | cerotic acid + sphinganine ⇌ ceramide-1 (C26) | endoplasmic reticulum | 3.5.1.- | YDC1 | -
IPS phospholipase C | H2O + mannosylinositol phosphorylceramide B' (C24) → ceramide-2' (C24) + mannose-1D-myo-inositol 1-phosphate | endoplasmic reticulum | 3.1.4.- | ISC1 | -
IPS phospholipase C | H2O + mannosylinositol phosphorylceramide B' (C26) → ceramide-2' (C26) + mannose-1D-myo-inositol 1-phosphate | endoplasmic reticulum | 3.1.4.- | ISC1 | -
IPS phospholipase C | H2O + mannosylinositol phosphorylceramide B (C24) → ceramide-2 (C24) + mannose-1D-myo-inositol 1-phosphate | endoplasmic reticulum | 3.1.4.- | ISC1 | -
IPS phospholipase C | H2O + mannosylinositol phosphorylceramide B (C26) → ceramide-2 (C26) + mannose-1D-myo-inositol 1-phosphate | endoplasmic reticulum | 3.1.4.- | ISC1 | -
IPS phospholipase C | H2O + mannosylinositol phosphorylceramide C (C24) → ceramide-3 (C24) + mannose-1D-myo-inositol 1-phosphate | endoplasmic reticulum | 3.1.4.- | ISC1 | -
IPS phospholipase C | H2O + mannosylinositol phosphorylceramide C (C26) → ceramide-3 (C26) + mannose-1D-myo-inositol 1-phosphate | endoplasmic reticulum | 3.1.4.- | ISC1 | -
IPS phospholipase C | H2O + mannosylinositol phosphorylceramide D (C24) → ceramide-4 (C24) + mannose-1D-myo-inositol 1-phosphate | endoplasmic reticulum | 3.1.4.- | ISC1 | -
IPS phospholipase C | H2O + mannosylinositol phosphorylceramide D (C26) → ceramide-4 (C26) + mannose-1D-myo-inositol 1-phosphate | endoplasmic reticulum | 3.1.4.- | ISC1 | -
IPS phospholipase C | H2O + inositol phosphomannosylinositol phosphoceramide A (C24) → ceramide-1 (C24) + mannose-(1D-myo-inositol 1-phosphate)2 | endoplasmic reticulum | 3.1.4.- | ISC1 | -
IPS phospholipase C | H2O + inositol phosphomannosylinositol phosphoceramide A (C26) → ceramide-1 (C26) + mannose-(1D-myo-inositol 1-phosphate)2 | endoplasmic reticulum | 3.1.4.- | ISC1 | -
IPS phospholipase C | H2O + inositol phosphomannosylinositol phosphoceramide B' (C24) → ceramide-2' (C24) + mannose-(1D-myo-inositol 1-phosphate)2 | endoplasmic reticulum | 3.1.4.- | ISC1 | -
IPS phospholipase C | H2O + inositol phosphomannosylinositol phosphoceramide B' (C26) → ceramide-2' (C26) + mannose-(1D-myo-inositol 1-phosphate)2 | endoplasmic reticulum | 3.1.4.- | ISC1 | -
IPS phospholipase C | H2O + inositol phosphomannosylinositol phosphoceramide B (C24) → ceramide-2 (C24) + mannose-(1D-myo-inositol 1-phosphate)2 | endoplasmic reticulum | 3.1.4.- | ISC1 | -
IPS phospholipase C | H2O + inositol phosphomannosylinositol phosphoceramide B (C26) → ceramide-2 (C26) + mannose-(1D-myo-inositol 1-phosphate)2 | endoplasmic reticulum | 3.1.4.- | ISC1 | -
IPS phospholipase C | H2O + inositol phosphomannosylinositol phosphoceramide C (C24) → ceramide-3 (C24) + mannose-(1D-myo-inositol 1-phosphate)2 | endoplasmic reticulum | 3.1.4.- | ISC1 | -
IPS phospholipase C | H2O + inositol phosphomannosylinositol phosphoceramide C (C26) → ceramide-3 (C26) + mannose-(1D-myo-inositol 1-phosphate)2 | endoplasmic reticulum | 3.1.4.- | ISC1 | -
IPS phospholipase C | H2O + inositol phosphomannosylinositol phosphoceramide D (C24) → ceramide-4 (C24) + mannose-(1D-myo-inositol 1-phosphate)2 | endoplasmic reticulum | 3.1.4.- | ISC1 | -
IPS phospholipase C | H2O + inositol phosphomannosylinositol phosphoceramide D (C26) → ceramide-4 (C26) + mannose-(1D-myo-inositol 1-phosphate)2 | endoplasmic reticulum | 3.1.4.- | ISC1 | -
IPS phospholipase C | H2O + inositol-P-ceramide A (C24) → 1D-myo-inositol 3-phosphate + ceramide-1 (C24) | mitochondrion | 3.1.4.- | ISC1 | -
IPS phospholipase C | H2O + inositol-P-ceramide A (C26) → 1D-myo-inositol 3-phosphate + ceramide-1 (C26) | mitochondrion | 3.1.4.- | ISC1 | -
IPS phospholipase C | H2O + inositol-P-ceramide B' (C24) → 1D-myo-inositol 3-phosphate + ceramide-2' (C24) | mitochondrion | 3.1.4.- | ISC1 | -
IPS phospholipase C | H2O + inositol-P-ceramide B' (C26) → 1D-myo-inositol 3-phosphate + ceramide-2' (C26) | mitochondrion | 3.1.4.- | ISC1 | -
IPS phospholipase C | H2O + inositol-P-ceramide B (C24) → 1D-myo-inositol 3-phosphate + ceramide-2 (C24) | mitochondrion | 3.1.4.- | ISC1 | -
IPS phospholipase C | H2O + inositol-P-ceramide B (C26) → 1D-myo-inositol 3-phosphate + ceramide-2 (C26) | mitochondrion | 3.1.4.- | ISC1 | -
IPS phospholipase C | H2O + inositol-P-ceramide C (C24) → 1D-myo-inositol 3-phosphate + ceramide-3 (C24) | mitochondrion | 3.1.4.- | ISC1 | -
IPS phospholipase C | H2O + inositol-P-ceramide C (C26) → 1D-myo-inositol 3-phosphate + ceramide-3 (C26) | mitochondrion | 3.1.4.- | ISC1 | -
IPS phospholipase C | H2O + inositol-P-ceramide D (C24) → 1D-myo-inositol 3-phosphate + ceramide-4 (C24) | mitochondrion | 3.1.4.- | ISC1 | -
IPS phospholipase C | H2O + inositol-P-ceramide D (C26) → 1D-myo-inositol 3-phosphate + ceramide-4 (C26) | mitochondrion | 3.1.4.- | ISC1 | -
IPS phospholipase C | H2O + mannosylinositol phosphorylceramide A (C24) → ceramide-1 (C24) + mannose-1D-myo-inositol 1-phosphate | mitochondrion | 3.1.4.- | ISC1 | -
IPS phospholipase C | H2O + mannosylinositol phosphorylceramide A (C26) → ceramide-1 (C26) + mannose-1D-myo-inositol 1-phosphate | mitochondrion | 3.1.4.- | ISC1 | -
IPS phospholipase C | H2O + mannosylinositol phosphorylceramide B' (C24) → ceramide-2' (C24) + mannose-1D-myo-inositol 1-phosphate | mitochondrion | 3.1.4.- | ISC1 | -
IPS phospholipase C | H2O + mannosylinositol phosphorylceramide B' (C26) → ceramide-2' (C26) + mannose-1D-myo-inositol 1-phosphate | mitochondrion | 3.1.4.- | ISC1 | -
IPS phospholipase C | H2O + mannosylinositol phosphorylceramide B (C24) → ceramide-2 (C24) + mannose-1D-myo-inositol 1-phosphate | mitochondrion | 3.1.4.- | ISC1 | -
IPS phospholipase C | H2O + mannosylinositol phosphorylceramide B (C26) → ceramide-2 (C26) + mannose-1D-myo-inositol 1-phosphate | mitochondrion | 3.1.4.- | ISC1 | -
IPS phospholipase C | H2O + mannosylinositol phosphorylceramide C (C24) → ceramide-3 (C24) + mannose-1D-myo-inositol 1-phosphate | mitochondrion | 3.1.4.- | ISC1 | -
IPS phospholipase C | H2O + mannosylinositol phosphorylceramide C (C26) → ceramide-3 (C26) + mannose-1D-myo-inositol 1-phosphate | mitochondrion | 3.1.4.- | ISC1 | -
IPS phospholipase C | H2O + mannosylinositol phosphorylceramide D (C24) → ceramide-4 (C24) + mannose-1D-myo-inositol 1-phosphate | mitochondrion | 3.1.4.- | ISC1 | -
IPS phospholipase C | H2O + mannosylinositol phosphorylceramide D (C26) → ceramide-4 (C26) + mannose-1D-myo-inositol 1-phosphate | mitochondrion | 3.1.4.- | ISC1 | -
IPS phospholipase C | H2O + inositol phosphomannosylinositol phosphoceramide A (C24) → ceramide-1 (C24) + mannose-(1D-myo-inositol 1-phosphate)2 | mitochondrion | 3.1.4.- | ISC1 | -
IPS phospholipase C | H2O + inositol phosphomannosylinositol phosphoceramide A (C26) → ceramide-1 (C26) + mannose-(1D-myo-inositol 1-phosphate)2 | mitochondrion | 3.1.4.- | ISC1 | -
IPS phospholipase C | H2O + inositol phosphomannosylinositol phosphoceramide B' (C24) → ceramide-2' (C24) + mannose-(1D-myo-inositol 1-phosphate)2 | mitochondrion | 3.1.4.- | ISC1 | -
IPS phospholipase C | H2O + inositol phosphomannosylinositol phosphoceramide B' (C26) → ceramide-2' (C26) + mannose-(1D-myo-inositol 1-phosphate)2 | mitochondrion | 3.1.4.- | ISC1 | -
IPS phospholipase C | H2O + inositol phosphomannosylinositol phosphoceramide B (C24) → ceramide-2 (C24) + mannose-(1D-myo-inositol 1-phosphate)2 | mitochondrion | 3.1.4.- | ISC1 | -
IPS phospholipase C | H2O + inositol phosphomannosylinositol phosphoceramide B (C26) → ceramide-2 (C26) + mannose-(1D-myo-inositol 1-phosphate)2 | mitochondrion | 3.1.4.- | ISC1 | -
IPS phospholipase C | H2O + inositol phosphomannosylinositol phosphoceramide C (C24) → ceramide-3 (C24) + mannose-(1D-myo-inositol 1-phosphate)2 | mitochondrion | 3.1.4.- | ISC1 | -
IPS phospholipase C | H2O + inositol phosphomannosylinositol phosphoceramide C (C26) → ceramide-3 (C26) + mannose-(1D-myo-inositol 1-phosphate)2 | mitochondrion | 3.1.4.- | ISC1 | -
IPS phospholipase C | H2O + inositol phosphomannosylinositol phosphoceramide D (C24) → ceramide-4 (C24) + mannose-(1D-myo-inositol 1-phosphate)2 | mitochondrion | 3.1.4.- | ISC1 | -
IPS phospholipase C | H2O + inositol phosphomannosylinositol phosphoceramide D (C26) → ceramide-4 (C26) + mannose-(1D-myo-inositol 1-phosphate)2 | mitochondrion | 3.1.4.- | ISC1 | -
IPS phospholipase C | H2O + inositol-P-ceramide A (C24) → 1D-myo-inositol 1-phosphate + ceramide-1 (C24) | endoplasmic reticulum | 3.1.4.- | ISC1 | -
IPS phospholipase C | H2O + inositol-P-ceramide A (C26) → 1D-myo-inositol 1-phosphate + ceramide-1 (C26) | endoplasmic reticulum | 3.1.4.- | ISC1 | -
IPS phospholipase C | H2O + inositol-P-ceramide B' (C24) → 1D-myo-inositol 1-phosphate + ceramide-2' (C24) | endoplasmic reticulum | 3.1.4.- | ISC1 | -
IPS phospholipase C | H2O + inositol-P-ceramide B' (C26) → 1D-myo-inositol 1-phosphate + ceramide-2' (C26) | endoplasmic reticulum | 3.1.4.- | ISC1 | -
IPS phospholipase C | H2O + inositol-P-ceramide B (C24) → 1D-myo-inositol 1-phosphate + ceramide-2 (C24) | endoplasmic reticulum | 3.1.4.- | ISC1 | -
IPS phospholipase C | H2O + inositol-P-ceramide B (C26) → 1D-myo-inositol 1-phosphate + ceramide-2 (C26) | endoplasmic reticulum | 3.1.4.- | ISC1 | -
IPS phospholipase C | H2O + inositol-P-ceramide C (C24) → 1D-myo-inositol 1-phosphate + ceramide-3 (C24) | endoplasmic reticulum | 3.1.4.- | ISC1 | -
IPS phospholipase C | H2O + inositol-P-ceramide C (C26) → 1D-myo-inositol 1-phosphate + ceramide-3 (C26) | endoplasmic reticulum | 3.1.4.- | ISC1 | -
IPS phospholipase C | H2O + inositol-P-ceramide D (C24) → 1D-myo-inositol 1-phosphate + ceramide-4 (C24) | endoplasmic reticulum | 3.1.4.- | ISC1 | -
IPS phospholipase C | H2O + inositol-P-ceramide D (C26) → 1D-myo-inositol 1-phosphate + ceramide-4 (C26) | endoplasmic reticulum | 3.1.4.- | ISC1 | -
serine palmitotransferase | L-serine + palmitoyl-CoA → 3-ketosphinganine + CO2 + CoA | endoplasmic reticulum | 2.3.1.50 | LCB2 and LCB1 | -
3-dehydrosphinganine reductase | 3-ketosphinganine + 2 H+ + NADPH → NADP(+) + sphinganine | endoplasmic reticulum | 1.1.1.102 | TSC10 | -
phytosphingosine synthesis | H+ + NADPH + oxygen + sphinganine → H2O + NADP(+) + phytosphingosine | endoplasmic reticulum | 1.-.-.- | SUR2 | -
sphingolipid long chain base kinase (sphinganine) | ATP + sphinganine → ADP + H+ + sphinganine 1-phosphate | endoplasmic reticulum | 2.7.1.91 | LCB5 or LCB4 | -
sphinganine phosphate lyase | sphinganine 1-phosphate → hexadecanal + O-phosphoethanolamine | endoplasmic reticulum | 4.1.2.27 | DPL1 | -
sphingoid base-phosphate phosphatase (sphinganine 1-phosphatase) | H2O + sphinganine 1-phosphate → phosphate + sphinganine | endoplasmic reticulum | 3.1.3.- | LCB3 or YSR3 | -